(S)-3-hydroxy-3-methylglutaryl-CoA degradation in Ceraceosorus bombacis

Class: Metabolic intermediate metabolism. Proteins placed by automatic annotation (unreviewed entries).

Sub-pathway: acetoacetate from (S)-3-hydroxy-3-methylglutaryl-CoA
Step 1 of 1: hydroxymethylglutaryl-CoA lyase (EC 4.1.3.4). Genes: A0A0P1BL76
  (3S)-3-hydroxy-3-methylglutaryl-CoA = acetoacetate + acetyl-CoA [RHEA:24404]
